Tandem pore domain halothane-inhibited K+ channel (THIK)

Organism: Mus musculus
Source: Reactome R-MMU-1299287; GO: potassium ion transmembrane transport (GO:0071805)

Inferred computationally, by protein orthology, from the curated human pathway; names of forms and residue numbers follow that pathway's proteins.

Parent pathway: Tandem pore domain potassium channels

PMID: 16683720

Steps:

Step 1: Activation of THIK
K+ [cytosol] => K+ [extracellular region]
Catalysed by: THIK1 homodimers [plasma membrane], potassium channel activity
Where:
  THIK1 homodimers = complex of 2 KCNK13
PMID: 18209473

Members (1): Kcnk13